L-isoleucine biosynthesis in Maribacter arcticus

Class: Amino-acid biosynthesis. Proteins placed by automatic annotation (unreviewed entries).

Sub-pathway: 2-oxobutanoate from L-threonine
Step 1 of 1: threonine ammonia-lyase (EC 4.3.1.19). Genes: ilvA (SAMN05660866_02748, A0A1T5D629)
  L-threonine = 2-oxobutanoate + NH4(+) [RHEA:22108]

Sub-pathway: L-isoleucine from 2-oxobutanoate
Step 1 of 4: acetolactate synthase (EC 2.2.1.6). Genes: SAMN05660866_02752 (A0A1T5D5Q3), SAMN05660866_02750 (A0A1T5D5V3)
  2 pyruvate + H(+) = (2S)-2-acetolactate + CO2 [RHEA:25249]
Step 2 of 4: ketol-acid reductoisomerase (NADP(+)) (EC 1.1.1.86); ketol-acid reductoisomerase [NAD(P)(+)] (EC 1.1.1.383). Genes: ilvC (SAMN05660866_02749, A0A1T5D5V9)
  (2R)-2,3-dihydroxy-3-methylbutanoate + NADP(+) = (2S)-2-acetolactate + NADPH + H(+) [RHEA:22068]
  (2R,3R)-2,3-dihydroxy-3-methylpentanoate + NADP(+) = (S)-2-ethyl-2-hydroxy-3-oxobutanoate + NADPH + H(+) [RHEA:13493]
Step 3 of 4: dihydroxy-acid dehydratase (EC 4.2.1.9). Genes: ilvD (SAMN05660866_02753, A0A1T5D650)
  (2R)-2,3-dihydroxy-3-methylbutanoate = 3-methyl-2-oxobutanoate + H2O [RHEA:24809]
  (2R,3R)-2,3-dihydroxy-3-methylpentanoate = (S)-3-methyl-2-oxopentanoate + H2O [RHEA:27694]
Step 4 of 4: branched-chain-amino-acid transaminase (EC 2.6.1.42). Genes: SAMN05660866_00373 (A0A1T4ZVR8)
  L-isoleucine + 2-oxoglutarate = (S)-3-methyl-2-oxopentanoate + L-glutamate [RHEA:24801]
  L-valine + 2-oxoglutarate = 3-methyl-2-oxobutanoate + L-glutamate [RHEA:24813]
  L-leucine + 2-oxoglutarate = 4-methyl-2-oxopentanoate + L-glutamate [RHEA:18321]
